Regulon: maker-scaffold3022-snap-gene-0.21 targets (part 3 of 3)
Species: Eragrostis tef
Database: PlantRegMap
Method: promoter scan with the factor's binding motif, no further support

Genes with the motif in their promoter, continued:
maker-scaffold5866-augustus-gene-1.33, maker-scaffold5871-augustus-gene-0.38, maker-scaffold5876-augustus-gene-0.33, maker-scaffold5885-augustus-gene-0.14, maker-scaffold5888-snap-gene-0.24, maker-scaffold59-augustus-gene-0.20, maker-scaffold591-snap-gene-1.35, maker-scaffold5911-snap-gene-0.28, maker-scaffold5912-snap-gene-0.48, maker-scaffold5913-augustus-gene-2.36, maker-scaffold5913-snap-gene-0.35, maker-scaffold5926-augustus-gene-1.48, maker-scaffold5948-snap-gene-0.17, maker-scaffold5973-augustus-gene-1.16, maker-scaffold5973-snap-gene-1.18, maker-scaffold5975-augustus-gene-0.47, maker-scaffold5975-augustus-gene-0.49, maker-scaffold5975-snap-gene-0.60, maker-scaffold5985-snap-gene-0.40, maker-scaffold5995-augustus-gene-0.32, maker-scaffold5995-snap-gene-1.44, maker-scaffold5996-augustus-gene-0.23, maker-scaffold5996-augustus-gene-0.25, maker-scaffold6004-augustus-gene-0.48, maker-scaffold6020-augustus-gene-1.29,
maker-scaffold6023-snap-gene-0.43, maker-scaffold6023-snap-gene-1.44, maker-scaffold6031-augustus-gene-0.47, maker-scaffold6034-augustus-gene-0.16, maker-scaffold6040-augustus-gene-1.32, maker-scaffold6040-snap-gene-1.43, maker-scaffold6041-snap-gene-0.18, maker-scaffold6042-snap-gene-0.49, maker-scaffold6042-snap-gene-0.51, maker-scaffold6052-augustus-gene-0.41, maker-scaffold6062-snap-gene-1.28, maker-scaffold6082-snap-gene-0.11, maker-scaffold609-snap-gene-0.30, maker-scaffold6095-augustus-gene-1.8, maker-scaffold610-augustus-gene-0.42, maker-scaffold610-augustus-gene-1.43, maker-scaffold610-augustus-gene-2.54, maker-scaffold610-augustus-gene-3.42, maker-scaffold610-snap-gene-0.52, maker-scaffold6101-augustus-gene-0.15, maker-scaffold611-augustus-gene-0.17, maker-scaffold6137-augustus-gene-0.29, maker-scaffold6139-snap-gene-0.29, maker-scaffold6146-snap-gene-0.31, maker-scaffold6153-augustus-gene-0.36,
maker-scaffold6153-augustus-gene-0.39, maker-scaffold6158-augustus-gene-0.42, maker-scaffold616-augustus-gene-1.33, maker-scaffold6180-snap-gene-0.41, maker-scaffold6192-augustus-gene-0.30, maker-scaffold6198-snap-gene-0.40, maker-scaffold6198-snap-gene-1.19, maker-scaffold6207-snap-gene-0.31, maker-scaffold6217-snap-gene-0.25, maker-scaffold6221-augustus-gene-0.32, maker-scaffold6229-snap-gene-0.67, maker-scaffold6241-snap-gene-0.31, maker-scaffold6245-augustus-gene-1.21, maker-scaffold628-augustus-gene-0.24, maker-scaffold6283-augustus-gene-0.24, maker-scaffold6285-snap-gene-0.34, maker-scaffold629-augustus-gene-1.31, maker-scaffold629-snap-gene-2.39, maker-scaffold629-snap-gene-3.30, maker-scaffold630-augustus-gene-0.33, maker-scaffold630-augustus-gene-0.34, maker-scaffold630-snap-gene-0.38, maker-scaffold630-snap-gene-3.46, maker-scaffold6309-augustus-gene-0.19, maker-scaffold633-augustus-gene-0.28,
maker-scaffold6334-snap-gene-0.20, maker-scaffold6348-augustus-gene-0.2, maker-scaffold6349-snap-gene-0.25, maker-scaffold6361-snap-gene-1.7, maker-scaffold6369-augustus-gene-1.24, maker-scaffold638-snap-gene-0.34, maker-scaffold6383-augustus-gene-1.40, maker-scaffold6388-snap-gene-0.23, maker-scaffold6395-augustus-gene-0.4, maker-scaffold6398-snap-gene-1.15, maker-scaffold640-snap-gene-0.31, maker-scaffold6417-augustus-gene-0.22, maker-scaffold6425-augustus-gene-2.37, maker-scaffold643-augustus-gene-1.34, maker-scaffold6436-augustus-gene-0.17, maker-scaffold6436-snap-gene-0.23, maker-scaffold6443-snap-gene-0.27, maker-scaffold6444-snap-gene-0.22, maker-scaffold6447-snap-gene-0.34, maker-scaffold6469-snap-gene-0.40, maker-scaffold647-snap-gene-1.32, maker-scaffold647-snap-gene-2.48, maker-scaffold6476-augustus-gene-0.30, maker-scaffold6491-augustus-gene-0.23, maker-scaffold6492-augustus-gene-0.50,
maker-scaffold6492-snap-gene-0.63, maker-scaffold651-snap-gene-1.22, maker-scaffold6517-augustus-gene-0.32, maker-scaffold6523-augustus-gene-0.35, maker-scaffold653-augustus-gene-1.13, maker-scaffold6532-snap-gene-0.8, maker-scaffold6535-snap-gene-0.26, maker-scaffold6542-snap-gene-0.31, maker-scaffold6549-snap-gene-0.42, maker-scaffold6557-snap-gene-0.38, maker-scaffold6567-augustus-gene-0.23, maker-scaffold6571-snap-gene-1.24, maker-scaffold659-snap-gene-0.24, maker-scaffold6599-augustus-gene-0.15, maker-scaffold6599-snap-gene-0.20, maker-scaffold661-snap-gene-1.55, maker-scaffold6631-augustus-gene-0.29, maker-scaffold664-augustus-gene-0.29, maker-scaffold6642-augustus-gene-0.36, maker-scaffold6644-augustus-gene-0.10, maker-scaffold6646-augustus-gene-0.47, maker-scaffold6656-augustus-gene-0.12, maker-scaffold6666-augustus-gene-0.9, maker-scaffold6683-augustus-gene-0.3, maker-scaffold6703-augustus-gene-0.8,
maker-scaffold6718-augustus-gene-0.15, maker-scaffold674-augustus-gene-0.26, maker-scaffold6740-snap-gene-1.20, maker-scaffold6765-snap-gene-0.1, maker-scaffold6812-augustus-gene-1.30, maker-scaffold6815-snap-gene-0.33, maker-scaffold682-snap-gene-0.51, maker-scaffold6823-augustus-gene-1.26, maker-scaffold683-augustus-gene-0.46, maker-scaffold6836-snap-gene-0.45, maker-scaffold6837-snap-gene-0.28, maker-scaffold6852-augustus-gene-0.27, maker-scaffold686-augustus-gene-0.43, maker-scaffold6877-snap-gene-0.17, maker-scaffold6918-augustus-gene-2.17, maker-scaffold692-snap-gene-1.22, maker-scaffold6922-augustus-gene-0.28, maker-scaffold6968-augustus-gene-0.26, maker-scaffold6969-snap-gene-1.35, maker-scaffold698-snap-gene-1.17, maker-scaffold6989-augustus-gene-0.20, maker-scaffold699-snap-gene-1.45, maker-scaffold6992-snap-gene-0.12, maker-scaffold6992-snap-gene-0.13, maker-scaffold7001-snap-gene-0.25,
maker-scaffold7001-snap-gene-0.26, maker-scaffold7007-snap-gene-0.17, maker-scaffold7021-augustus-gene-0.4, maker-scaffold7028-snap-gene-0.42, maker-scaffold7034-augustus-gene-1.36, maker-scaffold7057-augustus-gene-0.27, maker-scaffold7057-augustus-gene-0.28, maker-scaffold7075-augustus-gene-0.21, maker-scaffold708-snap-gene-0.35, maker-scaffold7082-augustus-gene-0.13, maker-scaffold709-augustus-gene-0.30, maker-scaffold7097-augustus-gene-0.11, maker-scaffold710-snap-gene-0.36, maker-scaffold7102-snap-gene-0.11, maker-scaffold7109-snap-gene-0.34, maker-scaffold711-augustus-gene-0.33, maker-scaffold711-augustus-gene-1.14, maker-scaffold7116-augustus-gene-0.22, maker-scaffold7126-snap-gene-0.46, maker-scaffold7134-snap-gene-1.19, maker-scaffold7136-augustus-gene-0.8, maker-scaffold714-snap-gene-1.59, maker-scaffold7148-augustus-gene-0.22, maker-scaffold718-augustus-gene-0.46, maker-scaffold7181-snap-gene-0.23,
maker-scaffold7182-snap-gene-0.16, maker-scaffold7198-snap-gene-0.11, maker-scaffold72-augustus-gene-0.21, maker-scaffold72-augustus-gene-1.26, maker-scaffold721-augustus-gene-0.29, maker-scaffold7221-snap-gene-0.26, maker-scaffold7233-augustus-gene-0.4, maker-scaffold7242-snap-gene-0.29, maker-scaffold7245-augustus-gene-1.14, maker-scaffold7249-snap-gene-0.30, maker-scaffold725-augustus-gene-0.36, maker-scaffold725-augustus-gene-0.38, maker-scaffold725-snap-gene-1.32, maker-scaffold7252-augustus-gene-0.33, maker-scaffold7258-augustus-gene-0.29, maker-scaffold726-snap-gene-0.37, maker-scaffold7260-augustus-gene-0.19, maker-scaffold7282-augustus-gene-0.54, maker-scaffold7292-augustus-gene-0.30, maker-scaffold7328-snap-gene-0.22, maker-scaffold7338-augustus-gene-0.28, maker-scaffold7347-snap-gene-2.19, maker-scaffold7351-augustus-gene-0.13, maker-scaffold7352-augustus-gene-1.27, maker-scaffold7356-augustus-gene-0.41,
maker-scaffold7369-augustus-gene-0.33, maker-scaffold7375-snap-gene-0.14, maker-scaffold738-snap-gene-0.36, maker-scaffold738-snap-gene-2.58, maker-scaffold7398-augustus-gene-0.31, maker-scaffold7402-augustus-gene-0.28, maker-scaffold7403-augustus-gene-0.7, maker-scaffold7419-snap-gene-0.31, maker-scaffold7419-snap-gene-1.18, maker-scaffold7426-augustus-gene-0.11, maker-scaffold7459-snap-gene-0.3, maker-scaffold746-snap-gene-0.55, maker-scaffold7463-snap-gene-0.23, maker-scaffold7471-augustus-gene-0.14, maker-scaffold7471-snap-gene-0.18, maker-scaffold7492-augustus-gene-0.36, maker-scaffold7496-snap-gene-0.14, maker-scaffold750-augustus-gene-0.31, maker-scaffold7500-augustus-gene-0.46, maker-scaffold7503-augustus-gene-0.18, maker-scaffold7505-augustus-gene-0.34, maker-scaffold7505-augustus-gene-0.36, maker-scaffold7519-augustus-gene-0.40, maker-scaffold753-snap-gene-0.1, maker-scaffold756-augustus-gene-0.41,
maker-scaffold756-snap-gene-3.44, maker-scaffold756-snap-gene-3.48, maker-scaffold7562-snap-gene-0.45, maker-scaffold7579-snap-gene-0.3, maker-scaffold7587-snap-gene-1.29, maker-scaffold7587-snap-gene-1.34, maker-scaffold759-snap-gene-1.37, maker-scaffold7598-snap-gene-1.17, maker-scaffold7619-snap-gene-0.47, maker-scaffold762-augustus-gene-3.18, maker-scaffold763-augustus-gene-1.24, maker-scaffold763-snap-gene-0.31, maker-scaffold7636-snap-gene-0.26, maker-scaffold764-snap-gene-0.8, maker-scaffold7653-snap-gene-0.4, maker-scaffold766-snap-gene-0.50, maker-scaffold7669-augustus-gene-0.16, maker-scaffold7706-snap-gene-0.29, maker-scaffold774-augustus-gene-0.41, maker-scaffold774-snap-gene-1.31, maker-scaffold774-snap-gene-1.32, maker-scaffold775-snap-gene-0.22, maker-scaffold7773-snap-gene-0.34, maker-scaffold7786-augustus-gene-1.19, maker-scaffold780-augustus-gene-0.29,
maker-scaffold781-augustus-gene-3.39, maker-scaffold781-snap-gene-1.44, maker-scaffold782-snap-gene-0.26, maker-scaffold7822-snap-gene-0.35, maker-scaffold7822-snap-gene-0.38, maker-scaffold783-snap-gene-1.57, maker-scaffold783-snap-gene-1.64, maker-scaffold784-snap-gene-1.39, maker-scaffold7842-augustus-gene-1.31, maker-scaffold7842-augustus-gene-1.35, maker-scaffold7842-snap-gene-0.29, maker-scaffold7842-snap-gene-2.46, maker-scaffold786-augustus-gene-2.18, maker-scaffold7871-snap-gene-0.29, maker-scaffold7874-augustus-gene-1.28, maker-scaffold7874-snap-gene-1.37, maker-scaffold7874-snap-gene-1.39, maker-scaffold788-snap-gene-0.26, maker-scaffold7880-snap-gene-0.29, maker-scaffold7884-augustus-gene-0.30, maker-scaffold7884-augustus-gene-0.34, maker-scaffold7884-snap-gene-0.38, maker-scaffold7892-snap-gene-0.46, maker-scaffold7899-snap-gene-0.16, maker-scaffold791-snap-gene-0.26,
maker-scaffold7922-snap-gene-0.44, maker-scaffold7953-snap-gene-0.35, maker-scaffold7957-augustus-gene-0.29, maker-scaffold7963-snap-gene-0.43, maker-scaffold7986-snap-gene-0.22, maker-scaffold7989-snap-gene-0.50, maker-scaffold8-augustus-gene-0.52, maker-scaffold80-augustus-gene-0.31, maker-scaffold8012-augustus-gene-1.38, maker-scaffold8012-snap-gene-1.48, maker-scaffold8012-snap-gene-1.54, maker-scaffold8021-snap-gene-0.0, maker-scaffold803-augustus-gene-0.31, maker-scaffold803-snap-gene-1.72, maker-scaffold8051-snap-gene-0.19, maker-scaffold806-snap-gene-2.36, maker-scaffold8066-snap-gene-0.40, maker-scaffold8069-snap-gene-0.14, maker-scaffold8075-augustus-gene-0.16, maker-scaffold8077-augustus-gene-1.42, maker-scaffold8086-augustus-gene-0.22, maker-scaffold8089-augustus-gene-0.46, maker-scaffold8095-snap-gene-0.45, maker-scaffold8096-augustus-gene-0.41, maker-scaffold8111-snap-gene-0.25,
maker-scaffold812-augustus-gene-2.29, maker-scaffold812-snap-gene-1.40, maker-scaffold8123-augustus-gene-0.36, maker-scaffold8129-augustus-gene-0.15, maker-scaffold8129-augustus-gene-0.16, maker-scaffold813-augustus-gene-2.13, maker-scaffold814-snap-gene-1.22, maker-scaffold814-snap-gene-1.23, maker-scaffold815-augustus-gene-1.36, maker-scaffold8150-snap-gene-0.19, maker-scaffold816-augustus-gene-0.33, maker-scaffold8163-snap-gene-0.0, maker-scaffold8182-snap-gene-0.20, maker-scaffold8183-augustus-gene-0.11, maker-scaffold8184-augustus-gene-0.13, maker-scaffold8186-snap-gene-0.54, maker-scaffold82-snap-gene-1.28, maker-scaffold8204-augustus-gene-0.23, maker-scaffold8235-snap-gene-0.23, maker-scaffold8259-augustus-gene-0.22, maker-scaffold8259-snap-gene-0.29, maker-scaffold826-snap-gene-0.36, maker-scaffold827-snap-gene-0.43, maker-scaffold8270-augustus-gene-0.41, maker-scaffold828-augustus-gene-0.46,
maker-scaffold828-augustus-gene-0.50, maker-scaffold8284-snap-gene-0.15, maker-scaffold830-augustus-gene-1.9, maker-scaffold8306-augustus-gene-0.12, maker-scaffold8307-augustus-gene-1.15, maker-scaffold8307-snap-gene-0.30, maker-scaffold8328-augustus-gene-0.30, maker-scaffold8332-snap-gene-0.39, maker-scaffold8358-augustus-gene-0.16, maker-scaffold8358-snap-gene-0.21, maker-scaffold836-snap-gene-1.14, maker-scaffold8360-snap-gene-0.34, maker-scaffold84-augustus-gene-1.13, maker-scaffold84-snap-gene-0.51, maker-scaffold84-snap-gene-1.16, maker-scaffold8403-augustus-gene-0.28, maker-scaffold8403-augustus-gene-0.29, maker-scaffold8403-augustus-gene-0.32, maker-scaffold8403-snap-gene-0.47, maker-scaffold8404-augustus-gene-0.35, maker-scaffold8404-snap-gene-0.52, maker-scaffold8411-augustus-gene-0.16, maker-scaffold8411-snap-gene-0.20, maker-scaffold8412-snap-gene-0.17, maker-scaffold843-snap-gene-0.28,
maker-scaffold8444-augustus-gene-1.21, maker-scaffold8457-augustus-gene-0.25, maker-scaffold8466-augustus-gene-0.39, maker-scaffold848-augustus-gene-1.46, maker-scaffold850-augustus-gene-0.30, maker-scaffold8503-augustus-gene-0.18, maker-scaffold8510-snap-gene-0.17, maker-scaffold8549-augustus-gene-0.32, maker-scaffold8550-snap-gene-0.8, maker-scaffold8573-augustus-gene-0.23, maker-scaffold8623-augustus-gene-0.48, maker-scaffold8631-snap-gene-0.5, maker-scaffold864-snap-gene-1.26, maker-scaffold8644-augustus-gene-0.20, maker-scaffold8644-snap-gene-0.22, maker-scaffold867-augustus-gene-0.37, maker-scaffold8705-augustus-gene-0.24, maker-scaffold8705-snap-gene-0.29, maker-scaffold8772-augustus-gene-0.17, maker-scaffold88-augustus-gene-0.21, maker-scaffold880-snap-gene-1.33, maker-scaffold8804-augustus-gene-0.17, maker-scaffold8810-augustus-gene-1.9, maker-scaffold882-augustus-gene-1.42, maker-scaffold8825-augustus-gene-0.38,
maker-scaffold8825-snap-gene-0.45, maker-scaffold883-snap-gene-1.52, maker-scaffold883-snap-gene-2.54, maker-scaffold8849-augustus-gene-0.25, maker-scaffold889-augustus-gene-0.15, maker-scaffold890-snap-gene-0.36, maker-scaffold890-snap-gene-1.26, maker-scaffold8942-augustus-gene-0.12, maker-scaffold8942-snap-gene-0.16, maker-scaffold895-augustus-gene-1.51, maker-scaffold895-augustus-gene-1.56, maker-scaffold895-snap-gene-0.43, maker-scaffold8951-augustus-gene-0.24, maker-scaffold8957-augustus-gene-0.11, maker-scaffold8957-snap-gene-0.14, maker-scaffold8964-augustus-gene-0.29, maker-scaffold8987-augustus-gene-0.15, maker-scaffold9-augustus-gene-0.30, maker-scaffold90-augustus-gene-1.46, maker-scaffold9015-snap-gene-0.37, maker-scaffold9015-snap-gene-0.40, maker-scaffold904-augustus-gene-0.36, maker-scaffold904-augustus-gene-0.39, maker-scaffold904-augustus-gene-1.38, maker-scaffold904-augustus-gene-1.43,
maker-scaffold9047-augustus-gene-0.11, maker-scaffold906-augustus-gene-0.36, maker-scaffold9064-augustus-gene-1.25, maker-scaffold9107-augustus-gene-0.15, maker-scaffold913-augustus-gene-0.26, maker-scaffold914-snap-gene-0.41, maker-scaffold9143-snap-gene-0.47, maker-scaffold9162-augustus-gene-0.51, maker-scaffold9167-snap-gene-0.25, maker-scaffold9182-snap-gene-0.45, maker-scaffold9213-augustus-gene-0.23, maker-scaffold9216-augustus-gene-0.21, maker-scaffold9235-snap-gene-0.25, maker-scaffold925-snap-gene-2.41, maker-scaffold9283-snap-gene-0.26, maker-scaffold9300-snap-gene-0.19, maker-scaffold9313-augustus-gene-0.26, maker-scaffold9320-snap-gene-0.36, maker-scaffold933-augustus-gene-0.35, maker-scaffold9334-snap-gene-0.32, maker-scaffold94-augustus-gene-0.43, maker-scaffold941-snap-gene-0.40, maker-scaffold9419-augustus-gene-0.6, maker-scaffold942-snap-gene-0.37, maker-scaffold9432-augustus-gene-0.19,
maker-scaffold944-augustus-gene-1.38, maker-scaffold9447-augustus-gene-0.21, maker-scaffold9457-snap-gene-0.6, maker-scaffold9457-snap-gene-0.7, maker-scaffold9465-snap-gene-0.18, maker-scaffold9516-snap-gene-0.61, maker-scaffold955-snap-gene-2.59, maker-scaffold958-augustus-gene-0.42, maker-scaffold9586-snap-gene-0.12, maker-scaffold9614-snap-gene-0.0, maker-scaffold9623-augustus-gene-0.29, maker-scaffold9640-augustus-gene-0.29, maker-scaffold9699-snap-gene-0.20, maker-scaffold97-augustus-gene-0.19, maker-scaffold9714-snap-gene-0.17, maker-scaffold9716-snap-gene-0.21, maker-scaffold972-snap-gene-0.38, maker-scaffold972-snap-gene-1.26, maker-scaffold973-augustus-gene-2.23, maker-scaffold973-augustus-gene-3.36, maker-scaffold973-snap-gene-1.29, maker-scaffold973-snap-gene-3.40, maker-scaffold973-snap-gene-3.41, maker-scaffold973-snap-gene-3.45, maker-scaffold9734-augustus-gene-0.11,
maker-scaffold9738-augustus-gene-0.22, maker-scaffold974-snap-gene-0.52, maker-scaffold975-augustus-gene-0.30, maker-scaffold975-augustus-gene-0.32, maker-scaffold9750-snap-gene-0.53, maker-scaffold976-snap-gene-0.6, maker-scaffold9774-augustus-gene-0.20, maker-scaffold9775-snap-gene-0.39, maker-scaffold9806-snap-gene-0.35, maker-scaffold9806-snap-gene-0.36, maker-scaffold982-snap-gene-0.46, maker-scaffold983-augustus-gene-0.33, maker-scaffold9831-snap-gene-0.22, maker-scaffold984-augustus-gene-0.39, maker-scaffold9854-augustus-gene-0.5, maker-scaffold9869-snap-gene-0.32, maker-scaffold9878-snap-gene-0.13, maker-scaffold988-augustus-gene-1.42, maker-scaffold9896-augustus-gene-0.29, maker-scaffold9952-augustus-gene-0.13, maker-scaffold9953-snap-gene-0.13, maker-scaffold9955-augustus-gene-0.23, maker-scaffold9972-augustus-gene-0.43, maker-scaffold9972-augustus-gene-0.48, snap_masked-C8369629-abinit-gene-0.0,
snap_masked-scaffold1001-abinit-gene-1.9, snap_masked-scaffold101-abinit-gene-0.21, snap_masked-scaffold10219-abinit-gene-0.25, snap_masked-scaffold103-abinit-gene-0.20, snap_masked-scaffold10442-abinit-gene-0.3, snap_masked-scaffold106-abinit-gene-2.9, snap_masked-scaffold10721-abinit-gene-0.12, snap_masked-scaffold1088-abinit-gene-0.3, snap_masked-scaffold10966-abinit-gene-0.10, snap_masked-scaffold1101-abinit-gene-1.34, snap_masked-scaffold11065-abinit-gene-0.6, snap_masked-scaffold11114-abinit-gene-0.29, snap_masked-scaffold11269-abinit-gene-0.14, snap_masked-scaffold1152-abinit-gene-1.14, snap_masked-scaffold11592-abinit-gene-0.7, snap_masked-scaffold1171-abinit-gene-1.19, snap_masked-scaffold11778-abinit-gene-0.8, snap_masked-scaffold1182-abinit-gene-0.21, snap_masked-scaffold11867-abinit-gene-0.9, snap_masked-scaffold11922-abinit-gene-0.17, snap_masked-scaffold1215-abinit-gene-0.27, snap_masked-scaffold1218-abinit-gene-0.11, snap_masked-scaffold1219-abinit-gene-1.38, snap_masked-scaffold122-abinit-gene-0.29, snap_masked-scaffold1313-abinit-gene-1.13,
snap_masked-scaffold13328-abinit-gene-0.1, snap_masked-scaffold13443-abinit-gene-0.1, snap_masked-scaffold1345-abinit-gene-0.26, snap_masked-scaffold13848-abinit-gene-0.8, snap_masked-scaffold1389-abinit-gene-0.13, snap_masked-scaffold14011-abinit-gene-0.3, snap_masked-scaffold1404-abinit-gene-0.15, snap_masked-scaffold1429-abinit-gene-3.19, snap_masked-scaffold1430-abinit-gene-0.30, snap_masked-scaffold1466-abinit-gene-0.17, snap_masked-scaffold1527-abinit-gene-1.2, snap_masked-scaffold1532-abinit-gene-0.16, snap_masked-scaffold1543-abinit-gene-0.27, snap_masked-scaffold1550-abinit-gene-0.13, snap_masked-scaffold15672-abinit-gene-0.4, snap_masked-scaffold1593-abinit-gene-0.18, snap_masked-scaffold1596-abinit-gene-1.41, snap_masked-scaffold1603-abinit-gene-0.22, snap_masked-scaffold1603-abinit-gene-0.23, snap_masked-scaffold1667-abinit-gene-0.35, snap_masked-scaffold169-abinit-gene-0.15, snap_masked-scaffold1691-abinit-gene-0.19, snap_masked-scaffold1697-abinit-gene-1.19, snap_masked-scaffold17111-abinit-gene-0.0, snap_masked-scaffold17254-abinit-gene-0.0,
snap_masked-scaffold1727-abinit-gene-0.15, snap_masked-scaffold1748-abinit-gene-0.3, snap_masked-scaffold1753-abinit-gene-0.14, snap_masked-scaffold1802-abinit-gene-0.13, snap_masked-scaffold1818-abinit-gene-1.36, snap_masked-scaffold1850-abinit-gene-2.18, snap_masked-scaffold19647-abinit-gene-0.1, snap_masked-scaffold1977-abinit-gene-0.9, snap_masked-scaffold1979-abinit-gene-1.15, snap_masked-scaffold1980-abinit-gene-1.12, snap_masked-scaffold204-abinit-gene-0.36, snap_masked-scaffold21-abinit-gene-2.15, snap_masked-scaffold21-abinit-gene-3.24, snap_masked-scaffold21-abinit-gene-3.37, snap_masked-scaffold2116-abinit-gene-0.21, snap_masked-scaffold2131-abinit-gene-0.13, snap_masked-scaffold2136-abinit-gene-0.25, snap_masked-scaffold214-abinit-gene-1.20, snap_masked-scaffold22-abinit-gene-1.17, snap_masked-scaffold2246-abinit-gene-1.17, snap_masked-scaffold2344-abinit-gene-0.16, snap_masked-scaffold2368-abinit-gene-2.4, snap_masked-scaffold2371-abinit-gene-0.25, snap_masked-scaffold2400-abinit-gene-0.27, snap_masked-scaffold2400-abinit-gene-1.27,
snap_masked-scaffold2452-abinit-gene-1.37, snap_masked-scaffold2463-abinit-gene-0.15, snap_masked-scaffold25-abinit-gene-1.13, snap_masked-scaffold2532-abinit-gene-0.12, snap_masked-scaffold2578-abinit-gene-0.25, snap_masked-scaffold2641-abinit-gene-1.19, snap_masked-scaffold2658-abinit-gene-0.15, snap_masked-scaffold269-abinit-gene-1.12, snap_masked-scaffold2727-abinit-gene-0.12, snap_masked-scaffold2728-abinit-gene-0.13, snap_masked-scaffold2738-abinit-gene-0.29, snap_masked-scaffold2788-abinit-gene-0.29, snap_masked-scaffold2816-abinit-gene-0.30, snap_masked-scaffold282-abinit-gene-1.21, snap_masked-scaffold282-abinit-gene-1.23, snap_masked-scaffold2850-abinit-gene-0.18, snap_masked-scaffold2871-abinit-gene-3.14, snap_masked-scaffold2910-abinit-gene-2.26, snap_masked-scaffold2995-abinit-gene-0.17, snap_masked-scaffold3007-abinit-gene-1.24, snap_masked-scaffold3042-abinit-gene-0.26, snap_masked-scaffold323-abinit-gene-0.8, snap_masked-scaffold3231-abinit-gene-0.33, snap_masked-scaffold3326-abinit-gene-2.13, snap_masked-scaffold3392-abinit-gene-0.26,
snap_masked-scaffold3453-abinit-gene-0.13, snap_masked-scaffold346-abinit-gene-0.8, snap_masked-scaffold3460-abinit-gene-2.11, snap_masked-scaffold3514-abinit-gene-0.4, snap_masked-scaffold3529-abinit-gene-0.7, snap_masked-scaffold3616-abinit-gene-0.21, snap_masked-scaffold3652-abinit-gene-0.22, snap_masked-scaffold3669-abinit-gene-0.6, snap_masked-scaffold3682-abinit-gene-0.8, snap_masked-scaffold3794-abinit-gene-0.29, snap_masked-scaffold3816-abinit-gene-0.18, snap_masked-scaffold3846-abinit-gene-0.9, snap_masked-scaffold3858-abinit-gene-0.28, snap_masked-scaffold3866-abinit-gene-1.10, snap_masked-scaffold399-abinit-gene-1.17, snap_masked-scaffold4090-abinit-gene-0.9, snap_masked-scaffold4217-abinit-gene-0.3, snap_masked-scaffold4314-abinit-gene-1.34, snap_masked-scaffold4322-abinit-gene-0.6, snap_masked-scaffold435-abinit-gene-1.20, snap_masked-scaffold4531-abinit-gene-0.18, snap_masked-scaffold4539-abinit-gene-0.1, snap_masked-scaffold4723-abinit-gene-1.23, snap_masked-scaffold4798-abinit-gene-2.30, snap_masked-scaffold4814-abinit-gene-0.17,
snap_masked-scaffold4829-abinit-gene-1.11, snap_masked-scaffold4883-abinit-gene-0.9, snap_masked-scaffold4893-abinit-gene-1.4, snap_masked-scaffold4910-abinit-gene-0.17, snap_masked-scaffold4918-abinit-gene-0.16, snap_masked-scaffold4944-abinit-gene-0.10, snap_masked-scaffold4970-abinit-gene-0.21, snap_masked-scaffold4978-abinit-gene-1.15, snap_masked-scaffold4982-abinit-gene-0.36, snap_masked-scaffold500-abinit-gene-0.26, snap_masked-scaffold5009-abinit-gene-0.17, snap_masked-scaffold5009-abinit-gene-0.23, snap_masked-scaffold5026-abinit-gene-0.3, snap_masked-scaffold5205-abinit-gene-0.14, snap_masked-scaffold5205-abinit-gene-0.15, snap_masked-scaffold5277-abinit-gene-0.16, snap_masked-scaffold5286-abinit-gene-0.22, snap_masked-scaffold5435-abinit-gene-1.8, snap_masked-scaffold5565-abinit-gene-0.24, snap_masked-scaffold5567-abinit-gene-2.14, snap_masked-scaffold560-abinit-gene-0.9, snap_masked-scaffold5623-abinit-gene-0.13, snap_masked-scaffold5772-abinit-gene-0.10, snap_masked-scaffold5851-abinit-gene-0.40, snap_masked-scaffold5907-abinit-gene-1.25,
snap_masked-scaffold5913-abinit-gene-1.23, snap_masked-scaffold6039-abinit-gene-0.24, snap_masked-scaffold6108-abinit-gene-0.8, snap_masked-scaffold616-abinit-gene-3.19, snap_masked-scaffold6198-abinit-gene-1.10, snap_masked-scaffold6210-abinit-gene-0.11, snap_masked-scaffold629-abinit-gene-1.17, snap_masked-scaffold6383-abinit-gene-0.13, snap_masked-scaffold6383-abinit-gene-1.25, snap_masked-scaffold6412-abinit-gene-0.15, snap_masked-scaffold6418-abinit-gene-0.34, snap_masked-scaffold6459-abinit-gene-0.13, snap_masked-scaffold664-abinit-gene-3.29, snap_masked-scaffold7013-abinit-gene-0.14, snap_masked-scaffold7115-abinit-gene-0.12, snap_masked-scaffold727-abinit-gene-0.19, snap_masked-scaffold735-abinit-gene-0.28, snap_masked-scaffold7408-abinit-gene-0.25, snap_masked-scaffold7626-abinit-gene-1.15, snap_masked-scaffold7644-abinit-gene-0.5, snap_masked-scaffold770-abinit-gene-1.8, snap_masked-scaffold7787-abinit-gene-0.8, snap_masked-scaffold7790-abinit-gene-0.4, snap_masked-scaffold7863-abinit-gene-0.5, snap_masked-scaffold7931-abinit-gene-1.27,
snap_masked-scaffold8012-abinit-gene-0.18, snap_masked-scaffold803-abinit-gene-1.27, snap_masked-scaffold8055-abinit-gene-0.15, snap_masked-scaffold8123-abinit-gene-0.24, snap_masked-scaffold826-abinit-gene-1.14, snap_masked-scaffold828-abinit-gene-0.27, snap_masked-scaffold8404-abinit-gene-0.21, snap_masked-scaffold8404-abinit-gene-0.30, snap_masked-scaffold848-abinit-gene-2.18, snap_masked-scaffold8512-abinit-gene-0.4, snap_masked-scaffold857-abinit-gene-0.15, snap_masked-scaffold8717-abinit-gene-0.1, snap_masked-scaffold8780-abinit-gene-0.15, snap_masked-scaffold879-abinit-gene-1.18, snap_masked-scaffold882-abinit-gene-1.36, snap_masked-scaffold8977-abinit-gene-0.7, snap_masked-scaffold9240-abinit-gene-0.16, snap_masked-scaffold925-abinit-gene-4.4, snap_masked-scaffold9475-abinit-gene-0.5, snap_masked-scaffold9640-abinit-gene-0.19, snap_masked-scaffold9688-abinit-gene-0.11, snap_masked-scaffold9738-abinit-gene-0.16, snap_masked-scaffold977-abinit-gene-0.12, snap_masked-scaffold990-abinit-gene-0.22, snap_masked-scaffold991-abinit-gene-0.16
